Galactose metabolism in Bifidobacterium jacchi

Class: Carbohydrate metabolism. Proteins placed by automatic annotation (unreviewed entries).

Member: UDP-glucose--hexose-1-phosphate uridylyltransferase (EC 2.7.7.12). Genes: galT (EHS19_00265, A0A5N5RN03)
  alpha-D-galactose 1-phosphate + UDP-alpha-D-glucose = alpha-D-glucose 1-phosphate + UDP-alpha-D-galactose [RHEA:13989]
Member: UDP-glucose 4-epimerase (EC 5.1.3.2). Genes: galE (EHS19_00260, A0A5N5RN37)
  UDP-alpha-D-glucose = UDP-alpha-D-galactose [RHEA:22168]
Other members. Genes: galT (EHS19_06145, A0A5N5RIE0)
